A KEGG organism pathway
Organism: Paracrocinitomix mangrovi (Prokaryotes > Bacteria > Bacteroidota > Paracrocinitomix)
Projected from a reference pathway through KEGG orthologs, so not all of it need apply to this organism.

## Reactions
* D-Mannose 1-phosphate <=> NDP-D-mannose (R11429). Catalysed by NDP-mannose synthase: K6119_17725.

## Other genes on the map
* K6119_04955: VCBS repeat-containing protein [K21162]
* K6119_05845: VCBS repeat-containing protein [K21162]

This pathway is Biosynthesis of enediyne antibiotics - Paracrocinitomix mangrovi.
KEGG pathway crm01059
Class: Metabolism > Metabolism of terpenoids and polyketides
